MapMan bin: Photosynthesis > photophosphorylation > photosystem II > PS-II complex > reaction center complex > component CP43/PsbC
Species: Zea mays
Database: MapMan bin assignment (MapMan store resource 537)
Identifier: 1.1.1.2.1.4
Parent bin: Photosynthesis > photophosphorylation > photosystem II > PS-II complex > reaction center complex

Genes assigned to this bin (2):
- grmzm5g856777
- psbC (photosystem II 44 kDa protein)
